AMP biosynthesis via salvage pathway in Virgibacillus salinus

Class: Purine metabolism. Proteins placed by automatic annotation (unreviewed entries).

Sub-pathway: AMP from ADP
Step 1 of 1: adenylate kinase (EC 2.7.4.3). Genes: adk (SAMN05216231_3788, A0A1H1GNU9)
  AMP + ATP = 2 ADP [RHEA:12973]

Sub-pathway: AMP from adenine
Step 1 of 1: adenine phosphoribosyltransferase (EC 2.4.2.7). Genes: apt (SAMN05216231_1605, A0A1H1B525)
  AMP + diphosphate = 5-phospho-alpha-D-ribose 1-diphosphate + adenine [RHEA:16609]
